Small cell lung cancer - Mirounga leonina (Southern elephant seal)
KEGG pathway mlx05222
Organism: Mirounga leonina (Southern elephant seal) (Eukaryotes > Animals > Mammals > Carnivora)
The steps and any description are KEGG's general ones. This genome's genes are matched to them by orthology.
Class: Human Diseases > Cancer: specific types

[Interactions and regulation (reference wiring, genes placed by orthology)]
  Key: -> activation, -| inhibition, => induced expression, =| repressed expression, --- binding, -+- dissociation, ..> indirect effect, -/- lost interaction, ... state change.
  Retinoate/9-cis-Retinoic acid -/- the complex of RXRA/RXRB/RXRG + RARB
  BCL2 -| BAX
  TP53 -/- CDKN1A; GADD45B/GADD45A/GADD45G; BAX; BAK1; DDB2; POLK
  118012283 [CYC]/118019630 [CYC]/118020883 [CYC] -/- CASP9
  CASP9 -/- CASP3
  APAF1 -/- CASP9
  118006346 [SKP2]/118006475 [SKP2] -| CDKN1B
  CDKN1B -| the complex of CCNE2/CCNE1 + CDK2
  the complex of CCNE2/CCNE1 + CDK2 phosphorylates RB1
  E2F1/E2F2/E2F3 -+- RB1
  the complex of MAX + MYC => the complex of CDK4/CDK6 + CCND1
  the complex of MAX + MYC -| ZBTB17
  ZBTB17 => 118018063 [CDKN2B]
  118018063 [CDKN2B] -| the complex of CDK4/CDK6 + CCND1
  the complex of CDK4/CDK6 + CCND1 phosphorylates RB1
  LAMC1 group (LAMC1, LAMB1, LAMA2, LAMA1, FN1, COL4A2, COL4A1, COL4A6, COL4A3, COL4A4, COL4A5, LAMA3, LAMA5, LAMA4, LAMB2, LAMB3, LAMB4, LAMC2, LAMC3) -> the complex of ITGB1 + ITGA2B group (ITGA2B, ITGA3, ITGA6, ITGAV, 118006689 [ITGA2], 118006810 [ITGA2])
  the complex of ITGB1 + ITGA2B group -> PTK2
  PTK2 -> PIK3CB group (PIK3CB, PIK3CA, PIK3CD, PIK3R2, PIK3R1, PIK3R3)
  PIK3CB group is linked to AKT1/AKT3/AKT2 via Phosphatidylinositol-3,4,5-trisphosphate
  AKT1/AKT3/AKT2 -> CHUK/IKBKB/IKBKG (phosphorylation)
  CHUK/IKBKB/IKBKG -> 118002835 [NFKBIA]/118002880 [NFKBIA] (phosphorylation)
  118002835 [NFKBIA]/118002880 [NFKBIA] -+- NFKB1/RELA
  NFKB1/RELA => CCND1; BIRC3 group (BIRC3, BIRC2, XIAP, BIRC7); BCL2L1; TRAF1 group (TRAF1, TRAF2, TRAF3, TRAF6, TRAF4, TRAF5); PTGS2; NOS2
  PTEN -/- Phosphatidylinositol-3,4,5-trisphosphate

[Genes]
  PIK3CB (118004424): phosphatidylinositol 4,5-bisphosphate 3-kinase catalytic subunit beta isoform [K00922; EC 2.7.1.153]
  PIK3CA (118006556): phosphatidylinositol 4,5-bisphosphate 3-kinase catalytic subunit alpha isoform [K00922; EC 2.7.1.153]
  PIK3CD (118020028): phosphatidylinositol 4,5-bisphosphate 3-kinase catalytic subunit delta isoform isoform X1 [K00922; EC 2.7.1.153]
  PTEN (118012969): phosphatidylinositol 3,4,5-trisphosphate 3-phosphatase and dual-specificity protein phosphatase PTEN isoform X1 [K01110; EC 3.1.3.16, 3.1.3.48, 3.1.3.67]
  FHIT (118005509): bis(5'-adenosyl)-triphosphatase [K01522; EC 3.6.1.29]
  APAF1 (117998841): apoptotic protease-activating factor 1 isoform X1 [K02084]
  CDK4 (118008659): cyclin-dependent kinase 4 isoform X1 [K02089; EC 2.7.11.22]
  CDK6 (118020759): cyclin-dependent kinase 6 [K02091; EC 2.7.11.22]
  BAX (117998245): apoptosis regulator BAX isoform X1 [K02159]
  BCL2 (118004389): apoptosis regulator Bcl-2 isoform X1 [K02161]
  CASP3 (118010074): caspase-3 isoform X1 [K02187; EC 3.4.22.56]
  CDK2 (118008734): cyclin-dependent kinase 2 isoform X1 [K02206; EC 2.7.11.22]
  NFKB1 (118027047): nuclear factor NF-kappa-B p105 subunit isoform X1 [K02580]
  PIK3R2 (118006042): phosphatidylinositol 3-kinase regulatory subunit beta [K02649]
  PIK3R1 (118016863): phosphatidylinositol 3-kinase regulatory subunit alpha isoform X1 [K02649]
  PIK3R3 (118019468): phosphatidylinositol 3-kinase regulatory subunit gamma [K02649]
  TRAF1 (118017749): TNF receptor-associated factor 1 [K03172]
  TRAF2 (118017503): TNF receptor-associated factor 2 [K03173; EC 2.3.2.27]
  TRAF3 (118002595): TNF receptor-associated factor 3 isoform X1 [K03174]
  TRAF6 (118015773): TNF receptor-associated factor 6 isoform X1 [K03175; EC 2.3.2.27]
  POLK (118016906): DNA polymerase kappa [K03511; EC 2.7.7.7]
  118006346: F-box and leucine-rich repeat protein 1 (S-phase kinase-associated protein 2) [K03875]
  118006475: F-box and leucine-rich repeat protein 1 (S-phase kinase-associated protein 2) [K03875]
  MYC (118015212): myc proto-oncogene protein [K04377]
  CASP9 (118019979): caspase-9 isoform X1 [K04399; EC 3.4.22.62]
  GADD45B (118006001): growth arrest and DNA damage-inducible protein GADD45 beta [K04402]
  GADD45A (118019290): growth arrest and DNA damage-inducible protein GADD45 alpha [K04402]
  GADD45G (118026375): growth arrest and DNA damage-inducible protein GADD45 gamma [K04402]
  TP53 (118000034): cellular tumor antigen p53 [K04451]
  MAX (118002293): protein max isoform X1 [K04453]
  AKT1 (118002024): RAC-alpha serine/threonine-protein kinase [K04456; EC 2.7.11.1]
  AKT3 (118014553): RAC-gamma serine/threonine-protein kinase isoform X1 [K04456; EC 2.7.11.1]
  AKT2 (118022658): RAC-beta serine/threonine-protein kinase isoform X1 [K04456; EC 2.7.11.1]
  CHUK (118024839): inhibitor of nuclear factor kappa-B kinase subunit alpha isoform X1 [K04467; EC 2.7.11.10]
  CCND1 (118016166): G1/S-specific cyclin-D1 [K04503]
  BCL2L1 (118011353): bcl-2-like protein 1 [K04570]
  118018063: cyclin-dependent kinase inhibitor 2B [K04685]
  XIAP (118012582): E3 ubiquitin-protein ligase XIAP isoform X1 [K04725; EC 2.3.2.27]
  118002835: NF-kappa-B inhibitor alpha [K04734]
  118002880: NF-kappa-B inhibitor alpha [K04734]
  RELA (118016059): transcription factor p65 [K04735]
  LAMC1 (118014371): laminin subunit gamma-1 [K05635]
  LAMB1 (118020609): laminin subunit beta-1 [K05636]
  LAMA2 (118000741): laminin subunit alpha-2 [K05637]
  LAMA1 (118004427): laminin subunit alpha-1 [K05637]
  FN1 (118012071): fibronectin isoform X1 [K05717]
  ITGB1 (118026614): integrin beta-1 isoform X1 [K05719]
  PTK2 (118015244): focal adhesion kinase 1 isoform X1 [K05725; EC 2.7.10.2]
  COL4A2 (118009236): collagen alpha-2(IV) chain [K06237]
  COL4A1 (118009237): collagen alpha-1(IV) chain isoform X1 [K06237]
  COL4A6 (118011976): collagen alpha-6(IV) chain [K06237]
  COL4A3 (118011978): collagen alpha-3(IV) chain [K06237]
  COL4A4 (118011980): collagen alpha-4(IV) chain [K06237]
  COL4A5 (118011987): collagen alpha-5(IV) chain isoform X1 [K06237]
  LAMA3 (118004707): laminin subunit alpha-3 isoform X1 [K06240]
  LAMA5 (118024031): laminin subunit alpha-5 [K06240]
  LAMA4 (118001619): laminin subunit alpha-4 isoform X1 [K06241]
  LAMB2 (118005984): laminin subunit beta-2 [K06243]
  LAMB3 (118014280): laminin subunit beta-3 [K06244]
  LAMB4 (118020611): laminin subunit beta-4 [K06245]
  LAMC2 (118014372): laminin subunit gamma-2 isoform X1 [K06246]
  LAMC3 (118018107): laminin subunit gamma-3 [K06247]
  ITGA2B (118024979): integrin alpha-IIb [K06476]
  118006689: integrin alpha-2 [K06481]
  118006810: integrin alpha-2 [K06481]
  ITGA3 (118024776): integrin alpha-3 [K06482]
  ITGA6 (118012328): integrin alpha-6 isoform X1 [K06485]
  ITGAV (118012237): integrin alpha-V isoform X1 [K06487]
  RB1 (118009434): retinoblastoma-associated protein [K06618]
  E2F3 (117997457): transcription factor E2F3 isoform X1 [K06620]
  CDKN1B (118025649): cyclin-dependent kinase inhibitor 1B [K06624]
  CDKN1A (118000822): cyclin-dependent kinase inhibitor 1 [K06625]
  CCNE2 (118015032): G1/S-specific cyclin-E2 [K06626]
  CCNE1 (118022752): G1/S-specific cyclin-E1 [K06626]
  IKBKB (118009921): inhibitor of nuclear factor kappa-B kinase subunit beta isoform X1 [K07209; EC 2.7.11.10]
  IKBKG (118014480): NF-kappa-B essential modulator isoform X1 [K07210]
  RXRA (118017535): retinoic acid receptor RXR-alpha isoform X1 [K08524]
  RXRB (118001622): retinoic acid receptor RXR-beta isoform X1 [K08525]
  RXRG (118014046): retinoic acid receptor RXR-gamma isoform X1 [K08526]
  RARB (118002968): retinoic acid receptor beta isoform X1 [K08528]
  118012283: cytochrome c [K08738]
  118019630: cytochrome c [K08738]
  118020883: cytochrome c [K08738]
  E2F2 (118019895): transcription factor E2F2 isoform X1 [K09389]
  TRAF4 (118025276): TNF receptor-associated factor 4 [K09848]
  TRAF5 (118014299): TNF receptor-associated factor 5 isoform X1 [K09849]
  DDB2 (118015830): DNA damage-binding protein 2 [K10140]
  ZBTB17 (118019968): zinc finger and BTB domain-containing protein 17 isoform X1 [K10500]
  PTGS2 (118013715): prostaglandin G/H synthase 2 [K11987; EC 1.14.99.1]
  NOS2 (118025303): nitric oxide synthase, inducible [K13241; EC 1.14.13.39]
  BAK1 (118000738): bcl-2 homologous antagonist/killer isoform X1 [K14021]
  BIRC3 (118013143): baculoviral IAP repeat-containing protein 3 isoform X1 [K16060]
  BIRC2 (118013146): baculoviral IAP repeat-containing protein 2 isoform X1 [K16060]
  BIRC7 (118024086): baculoviral IAP repeat-containing protein 7 [K16061]
  E2F1 (118011049): LOW QUALITY PROTEIN: transcription factor E2F1 [K17454]
